# Phytohormone action > jasmonic acid > biosynthesis > OPC-8:CoA synthetase (ACS)

Organism: Solanum lycopersicum
Source: MapMan bin assignment (PLAZA 5.0)

Genes assigned to this bin (1):
- LOC101251665 (probable CoA ligase CCL5)

Identifier: 11.7.1.7
Parent bin: Phytohormone action > jasmonic acid > biosynthesis
